A KEGG organism pathway
Organism: Amycolatopsis keratiniphila (Prokaryotes > Bacteria > Actinomycetota > Amycolatopsis)
The steps and any description are KEGG's general ones. This genome's genes are matched to them by orthology.

## Reaction sequence 1
1. Acetyl-CoA + Oxaloacetate <=> Citrate. Citrate + CoA <=> Acetyl-CoA + H2O + Oxaloacetate (R00351, EC 2.3.3.1). Catalysed by citrate synthase: gltA (AORI_7199), gltA (AORI_7233).
2. Citrate <=> Isocitrate. Citrate <=> cis-Aconitate + H2O (R01325, EC 4.2.1.3). Catalysed by aconitate hydratase: acnA (AORI_3764). Then: Isocitrate <=> cis-Aconitate + H2O (R01900, EC 4.2.1.3). Catalysed by aconitate hydratase: acnA. Alternatively: Citrate <=> Isocitrate (R01324, EC 4.2.1.3). Catalysed by aconitate hydratase: acnA.
3. Isocitrate => 2-Oxoglutarate. Isocitrate + NADP+ <=> Oxalosuccinate + NADPH + H+ (R01899, EC 1.1.1.42). Catalysed by isocitrate dehydrogenase: icd (AORI_0837). Then: Oxalosuccinate <=> 2-Oxoglutarate + CO2 (R00268, EC 1.1.1.42). Catalysed by isocitrate dehydrogenase: icd. Alternatively: Isocitrate + NADP+ <=> 2-Oxoglutarate + CO2 + NADPH + H+ (R00267, EC 1.1.1.42). Catalysed by isocitrate dehydrogenase: icd.
4. 2-Oxoglutarate + Enzyme N6-(lipoyl)lysine => [Dihydrolipoyllysine-residue succinyltransferase] S-succinyldihydrolipoyllysine. 2-Oxoglutarate + Thiamin diphosphate <=> 3-Carboxy-1-hydroxypropyl-ThPP + CO2 (R00621, EC 1.2.4.2). Catalysed by multifunctional 2-oxoglutarate metabolism enzyme: kgd (AORI_6764). Then: 3-Carboxy-1-hydroxypropyl-ThPP + Enzyme N6-(lipoyl)lysine <=> [Dihydrolipoyllysine-residue succinyltransferase] S-succinyldihydrolipoyllysine + Thiamin diphosphate (R03316, EC 1.2.4.2). Catalysed by multifunctional 2-oxoglutarate metabolism enzyme: kgd. Alternatively: 2-Oxoglutarate + Enzyme N6-(lipoyl)lysine <=> [Dihydrolipoyllysine-residue succinyltransferase] S-succinyldihydrolipoyllysine + CO2 (R01700, EC 1.2.4.2). Catalysed by multifunctional 2-oxoglutarate metabolism enzyme: kgd.
5. [Dihydrolipoyllysine-residue succinyltransferase] S-succinyldihydrolipoyllysine <=> Succinyl-CoA + Enzyme N6-(dihydrolipoyl)lysine. Succinyl-CoA + Enzyme N6-(dihydrolipoyl)lysine <=> CoA + [Dihydrolipoyllysine-residue succinyltransferase] S-succinyldihydrolipoyllysine (R02570, EC 2.3.1.61). Catalysed by multifunctional 2-oxoglutarate metabolism enzyme: kgd.
6. Enzyme N6-(dihydrolipoyl)lysine <=> Enzyme N6-(lipoyl)lysine. Enzyme N6-(dihydrolipoyl)lysine + NAD+ <=> Enzyme N6-(lipoyl)lysine + NADH + H+ (R07618, EC 1.8.1.4). Catalysed by dihydrolipoyl dehydrogenase: pdhD (AORI_1783), pdhD (AORI_5758).
Alternative to steps 4-5: 2-Oxoglutarate <=> Succinyl-CoA. 2 Reduced ferredoxin + Succinyl-CoA + CO2 + 2 H+ <=> 2 Oxidized ferredoxin + 2-Oxoglutarate + CoA (R01197, EC 1.2.7.11, 1.2.7.3). Catalysed by 2-oxoglutarate/2-oxoacid ferredoxin oxidoreductase subunit alpha: korA (AORI_0547); 2-oxoglutarate/2-oxoacid ferredoxin oxidoreductase subunit beta: korB (AORI_0546).
7. Succinyl-CoA <=> Succinate. ATP + Succinate + CoA <=> ADP + Orthophosphate + Succinyl-CoA (R00405, EC 6.2.1.5). Catalysed by succinyl-CoA synthetase alpha subunit: sucD (AORI_0796); succinyl-CoA synthetase beta subunit: sucC (AORI_0795).
8. Succinate <=> Fumarate. Quinone + Succinate <=> Hydroquinone + Fumarate (R02164, EC 1.3.5.1). Catalysed by succinate dehydrogenase flavoprotein subunit: sdhA (AORI_0857), sdhA (AORI_2338); succinate dehydrogenase iron-sulfur subunit: sdhB (AORI_0856), sdhB (AORI_2339); succinate dehydrogenase cytochrome b subunit: sdhC (AORI_0859); succinate dehydrogenase membrane anchor subunit: sdhD (AORI_0858).
9. Fumarate <=> (S)-Malate. (S)-Malate <=> Fumarate + H2O (R01082, EC 4.2.1.2). Catalysed by fumarate hydratase, class I: fumA (AORI_2548); fumarate hydratase, class II: fumC (AORI_6884).
10. (S)-Malate <=> Oxaloacetate. (S)-Malate + NAD+ <=> Oxaloacetate + NADH + H+ (R00342, EC 1.1.1.37). Catalysed by malate dehydrogenase: mdh (AORI_4095).

## Reaction sequence 2
1. Pyruvate + Thiamin diphosphate => 2-(alpha-Hydroxyethyl)thiamine diphosphate. Pyruvate + Thiamin diphosphate <=> 2-(alpha-Hydroxyethyl)thiamine diphosphate + CO2 (R00014, EC 1.2.4.1). Catalysed by pyruvate dehydrogenase E1 component: aceE (AORI_5800).
2. 2-(alpha-Hydroxyethyl)thiamine diphosphate + Enzyme N6-(lipoyl)lysine <=> [Dihydrolipoyllysine-residue acetyltransferase] S-acetyldihydrolipoyllysine + Thiamin diphosphate (R03270, EC 1.2.4.1). Catalysed by pyruvate dehydrogenase E1 component: aceE.
3. [Dihydrolipoyllysine-residue acetyltransferase] S-acetyldihydrolipoyllysine <=> Acetyl-CoA + Enzyme N6-(dihydrolipoyl)lysine. Acetyl-CoA + Enzyme N6-(dihydrolipoyl)lysine <=> CoA + [Dihydrolipoyllysine-residue acetyltransferase] S-acetyldihydrolipoyllysine (R02569, EC 2.3.1.12). Catalysed by pyruvate dehydrogenase E2 component (dihydrolipoyllysine-residue acetyltransferase): sucB (AORI_5759).
Alternative to steps 1-3: Pyruvate => Acetyl-CoA. Pyruvate + CoA + NAD+ <=> Acetyl-CoA + CO2 + NADH + H+ (R00209, EC 1.2.1.104). Catalysed by pyruvate dehydrogenase E1 component: aceE; dihydrolipoyl dehydrogenase: pdhD; pyruvate dehydrogenase E2 component (dihydrolipoyllysine-residue acetyltransferase): sucB. Alternatively: 2 Reduced ferredoxin + Acetyl-CoA + CO2 + 2 H+ <=> 2 Oxidized ferredoxin + Pyruvate + CoA (R01196, EC 1.2.7.11). Catalysed by 2-oxoglutarate/2-oxoacid ferredoxin oxidoreductase subunit alpha: korA; 2-oxoglutarate/2-oxoacid ferredoxin oxidoreductase subunit beta: korB.
4. Enzyme N6-(dihydrolipoyl)lysine <=> Enzyme N6-(lipoyl)lysine. Reaction R07618 (pdhD), as in step 6 of reaction sequence 1.

## Further reactions
Oxaloacetate => Phosphoenolpyruvate. GTP + Oxaloacetate <=> GDP + Phosphoenolpyruvate + CO2 (R00431, EC 4.1.1.32). Catalysed by phosphoenolpyruvate carboxykinase (GTP): pckA (AORI_7998).
Oxaloacetate => Phosphoenolpyruvate. ITP + Oxaloacetate <=> IDP + Phosphoenolpyruvate + CO2 (R00726, EC 4.1.1.32). Catalysed by phosphoenolpyruvate carboxykinase (GTP): pckA.
Pyruvate => Oxaloacetate. ATP + Pyruvate + HCO3- <=> ADP + Orthophosphate + Oxaloacetate (R00344, EC 6.4.1.1). Catalysed by pyruvate carboxylase: pyc (AORI_6109).

## Compounds on the reference map, across all species
Pyruvate; Acetyl-CoA; 2-Oxoglutarate; Oxaloacetate; Succinate; Thiamin diphosphate; Phosphoenolpyruvate; Succinyl-CoA; Fumarate; (S)-Malate; Citrate; Isocitrate; cis-Aconitate; 2-(alpha-Hydroxyethyl)thiamine diphosphate; Oxalosuccinate; 3-Carboxy-1-hydroxypropyl-ThPP; Enzyme N6-(lipoyl)lysine; Enzyme N6-(dihydrolipoyl)lysine; [Dihydrolipoyllysine-residue succinyltransferase] S-succinyldihydrolipoyllysine; [Dihydrolipoyllysine-residue acetyltransferase] S-acetyldihydrolipoyllysine

Name of this pathway: Citrate cycle (TCA cycle) - Amycolatopsis keratiniphila
KEGG pathway aoi00020
Class: Metabolism > Carbohydrate metabolism

The citrate cycle (TCA cycle, Krebs cycle) is an important aerobic pathway for the final steps of the oxidation of carbohydrates and fatty acids. The cycle starts with acetyl-CoA, the activated form of acetate, derived from glycolysis and pyruvate oxidation for carbohydrates and from beta oxidation of fatty acids. The two-carbon acetyl group in acetyl-CoA is transferred to the four-carbon compound of oxaloacetate to form the six-carbon compound of citrate. In a series of reactions two carbons in citrate are oxidized to CO2 and the reaction pathway supplies NADH for use in the oxidative phosphorylation and other metabolic processes. The pathway also supplies important precursor metabolites including 2-oxoglutarate. At the end of the cycle the remaining four-carbon part is transformed back to oxaloacetate. According to the genome sequence data, many organisms seem to lack genes for the full cycle, but contain genes for specific segments.

## Modules complete in this genome
Citrate cycle, first carbon oxidation, oxaloacetate => 2-oxoglutarate (M00010)
Citrate cycle, second carbon oxidation, 2-oxoglutarate => oxaloacetate (M00011)
Gluconeogenesis, oxaloacetate => fructose-6P (M00003)
Citrate cycle (TCA cycle, Krebs cycle) (M00009)
Pyruvate oxidation, pyruvate => acetyl-CoA (M00307)

## Related pathways
Glycolysis / Gluconeogenesis; Ascorbate and aldarate metabolism; Fatty acid biosynthesis; Fatty acid degradation; Oxidative phosphorylation; Arginine biosynthesis; Alanine, aspartate and glutamate metabolism; Valine, leucine and isoleucine degradation; Tyrosine metabolism; D-Amino acid metabolism; Glyoxylate and dicarboxylate metabolism
